Pathway: Riboflavin metabolism - Rosa chinensis (China rose)
KEGG pathway rcn00740
Organism: Rosa chinensis (China rose) (Eukaryotes > Plants > Eudicots > Rose family)
Projected from a reference pathway through KEGG orthologs, so not all of it need apply to this organism.
Class: Metabolism > Metabolism of cofactors and vitamins

Riboflavin biosynthesis, plants and bacteria, GTP => riboflavin/FMN/FAD (module M00125, complete in this genome):
1. GTP => 2,5-Diamino-6-(5-phospho-D-ribosylamino)pyrimidin-4(3H)-one. GTP + 4 H2O <=> Formate + 2,5-Diamino-6-(5-phospho-D-ribosylamino)pyrimidin-4(3H)-one + 2 Orthophosphate (R00425, EC 3.5.4.25). Catalysed by 3,4-dihydroxy 2-butanone 4-phosphate synthase / GTP cyclohydrolase II: 112166309, 112186149.
2. 2,5-Diamino-6-(5-phospho-D-ribosylamino)pyrimidin-4(3H)-one => 5-Amino-6-(5'-phosphoribosylamino)uracil. 2,5-Diamino-6-(5-phospho-D-ribosylamino)pyrimidin-4(3H)-one + H2O <=> 5-Amino-6-(5'-phosphoribosylamino)uracil + Ammonia (R03459, EC 3.5.4.26). Catalysed by diaminohydroxyphosphoribosylaminopyrimidine deaminase / 5-amino-6-(5-phosphoribosylamino)uracil reductase: 112183772, 112192182, 112197643.
3. 5-Amino-6-(5'-phosphoribosylamino)uracil => 5-Amino-6-(5'-phospho-D-ribitylamino)uracil. 5-Amino-6-(5'-phospho-D-ribitylamino)uracil + NADP+ <=> 5-Amino-6-(5'-phosphoribosylamino)uracil + NADPH + H+ (R03458, EC 1.1.1.193). Catalysed by diaminohydroxyphosphoribosylaminopyrimidine deaminase / 5-amino-6-(5-phosphoribosylamino)uracil reductase: 112183772, 112192182, 112197643.
4. 5-Amino-6-(5'-phospho-D-ribitylamino)uracil => 5-Amino-6-(1-D-ribitylamino)uracil. 5-Amino-6-(5'-phospho-D-ribitylamino)uracil + H2O <=> 5-Amino-6-(1-D-ribitylamino)uracil + Orthophosphate (R07280, EC 3.1.3.104). Catalysed by FMN hydrolase / 5-amino-6-(5-phospho-D-ribitylamino)uracil phosphatase: 112194817; 5-amino-6-(5-phospho-D-ribitylamino)uracil phosphatase: 112176987.
5. New starting compound: D-Ribulose 5-phosphate => L-3,4-Dihydroxybutan-2-one 4-phosphate. D-Ribulose 5-phosphate <=> L-3,4-Dihydroxybutan-2-one 4-phosphate + Formate (R07281, EC 4.1.99.12). Catalysed by 3,4-dihydroxy 2-butanone 4-phosphate synthase / GTP cyclohydrolase II: 112166309, 112186149.
6. 5-Amino-6-(1-D-ribitylamino)uracil + L-3,4-Dihydroxybutan-2-one 4-phosphate => 6,7-Dimethyl-8-(D-ribityl)lumazine. 5-Amino-6-(1-D-ribitylamino)uracil + L-3,4-Dihydroxybutan-2-one 4-phosphate <=> 6,7-Dimethyl-8-(D-ribityl)lumazine + 2 H2O + Orthophosphate (R04457, EC 2.5.1.78). Catalysed by 6,7-dimethyl-8-ribityllumazine synthase: 112175235, 112180023, 112190456.
7. 6,7-Dimethyl-8-(D-ribityl)lumazine => Riboflavin. 2 6,7-Dimethyl-8-(D-ribityl)lumazine <=> Riboflavin + 5-Amino-6-(1-D-ribitylamino)uracil (R00066, EC 2.5.1.9). Catalysed by riboflavin synthase: 112180374.
8. Riboflavin => FMN. ATP + Riboflavin <=> ADP + FMN (R00549, EC 2.7.1.26). Catalysed by riboflavin kinase / FMN hydrolase: 112164924, 112164925, 112187335.
9. FMN => FAD. ATP + FMN <=> Diphosphate + FAD (R00161, EC 2.7.7.2). Catalysed by FAD synthetase: 112200196.

Further reactions:
* FMN => Riboflavin. FMN + H2O <=> Riboflavin + Orthophosphate (R00548, EC 3.1.3.102, 3.1.3.2). Catalysed by tartrate-resistant acid phosphatase type 5: 112180393, 112180394, 112196824, 112196827, 112199753; FMN hydrolase / 5-amino-6-(5-phospho-D-ribitylamino)uracil phosphatase: 112194817; riboflavin kinase / FMN hydrolase: 112164924, 112164925, 112187335.
* FAD => FMN. FAD + H2O <=> AMP + FMN (R00160, EC 3.6.1.18, 3.6.1.9). Catalysed by ectonucleotide pyrophosphatase/phosphodiesterase family member 1/3: 112186752, 112187622; ADP-ribose/FAD diphosphatase: 112193132.
* Prenol => Dimethylallyl phosphate. Prenol + ATP <=> Dimethylallyl phosphate + ADP (R12897, EC 2.7.1.-). Catalysed by hydroxyethylthiazole kinase: 112200353.

Compounds on the reference map, across all species:
FAD; GTP; FMN; D-Ribulose 5-phosphate; Dimethylallyl diphosphate; Riboflavin; Ribitol; Reduced riboflavin; 5-Amino-6-(5'-phosphoribosylamino)uracil; 2,5-Diamino-6-(5-phospho-D-ribosylamino)pyrimidin-4(3H)-one; FADH2; Prenol; Lumichrome; Reduced FMN; Dimethylbenzimidazole; 6,7-Dimethyl-8-(D-ribityl)lumazine; 5-Amino-6-(5'-phospho-D-ribitylamino)uracil; 5-Amino-6-(1-D-ribitylamino)uracil; 7-Hydroxy-6-methyl-8-ribityllumazine; L-3,4-Dihydroxybutan-2-one 4-phosphate; 2-Amino-5-formylamino-6-(5-phospho-D-ribosylamino)pyrimidin-4(3H)-one; 2,5-Diamino-6-(5-phospho-D-ribitylamino)pyrimidin-4(3H)-one; Dimethylallyl phosphate; Prenylated FMNH2

Modules complete in this genome:
* Riboflavin biosynthesis, plants and bacteria, GTP => riboflavin/FMN/FAD (M00125)

Related pathways:
* Pentose phosphate pathway; Pentose and glucuronate interconversions; Purine metabolism; Porphyrin metabolism; Terpenoid backbone biosynthesis
